Organism: Caballeronia sordidicola. Proteins placed by automatic annotation (unreviewed entries).

Sub-pathway: D-glycero-alpha-D-manno-heptose 7-phosphate and D-glycero-beta-D-manno-heptose 7-phosphate from sedoheptulose 7-phosphate
Step 1 of 1: D-sedoheptulose-7-phosphate isomerase (EC 5.3.1.28). Genes: gmhA (BSU04_24095, A0A226WZ06)
  2 D-sedoheptulose 7-phosphate = D-glycero-alpha-D-manno-heptose 7-phosphate + D-glycero-beta-D-manno-heptose 7-phosphate [RHEA:27489]

Pathway: D-glycero-D-manno-heptose 7-phosphate biosynthesis (carbohydrate biosynthesis) in Caballeronia sordidicola.
